Organism: Saprospira grandis str. Lewin. Proteins placed by automatic annotation (unreviewed entries).

Sub-pathway: protein N(6)-(lipoyl)lysine from octanoyl-[acyl-carrier-protein]
Step 1 of 2: lipoyl(octanoyl) transferase (EC 2.3.1.181). Genes: lipB (SGRA_3387, H6L176)
  octanoyl-[ACP] + L-lysyl-[protein] = N(6)-octanoyl-L-lysyl-[protein] + holo-[ACP] + H(+) [RHEA:17665]
Step 2 of 2: lipoyl synthase (EC 2.8.1.8). Genes: lipA (SGRA_2985, H6LAX0)
  [[Fe-S] cluster scaffold protein carrying a second [4Fe-4S](2+) cluster] + N(6)-octanoyl-L-lysyl-[protein] + 2 oxidized [2Fe-2S]-[ferredoxin] + 2 S-adenosyl-L-methionine + 4 H(+) = [[Fe-S] cluster scaffold protein] + N(6)-[(R)-dihydrolipoyl]-L-lysyl-[protein] + 4 Fe(3+) + 2 hydrogen sulfide + 2 5'-deoxyadenosine + 2 L-methionine + 2 reduced [2Fe-2S]-[ferredoxin] [RHEA:16585]

Pathway: protein lipoylation via endogenous pathway (protein modification) in Saprospira grandis str. Lewin.
